Organism: Actinomyces massiliensis F0489. Proteins placed by automatic annotation (unreviewed entries).

Other members. Genes: pgsA (HMPREF1318_0027, J0WT08)

Pathway: phospholipid metabolism (lipid metabolism) in Actinomyces massiliensis F0489.
